Lipoate biosynthesis in Ramlibacter tataouinensis TTB310

Genome GCF_000215705.1 (Betaproteobacteria); 2 of 3 orthologous groups present.

- LipA, Lipoate synthase (COG0320; EC 2.8.1.8): RTA_RS01755 (WP_013899654.1, 327 aa)
- LipB, Lipoate-protein ligase B (COG0321; EC 2.3.1.181): RTA_RS01760 (WP_013899655.1, 226 aa)
Not found in this genome: LplA (COG0095)
